Organism: Daucus carota
Source: MapMan bin assignment (PLAZA 5.0)

Genes assigned to this bin (2):
- DCAR_008499
- DCAR_006838

MapMan bin: Coenzyme metabolism > tetrahydrofolate metabolism > tetrahydrofolate deformylase (PURU)
Identifier: 7.5.9
Parent bin: Coenzyme metabolism > tetrahydrofolate metabolism
